Organism: Swaminathania salitolerans. Proteins placed by automatic annotation (unreviewed entries).

Sub-pathway: S-adenosylmethioninamine from S-adenosyl-L-methionine
Step 1 of 1: adenosylmethionine decarboxylase (EC 4.1.1.50). Genes: speH (SSA02_19030, A0A511BQY7)
  S-adenosyl-L-methionine + H(+) = S-adenosyl 3-(methylsulfanyl)propylamine + CO2 [RHEA:15981]

Pathway: S-adenosylmethioninamine biosynthesis (amine and polyamine biosynthesis) in Swaminathania salitolerans.
